UDP-N-acetyl-alpha-D-glucosamine biosynthesis in Synchytrium microbalum

Class: Nucleotide-sugar biosynthesis. Proteins placed by automatic annotation (unreviewed entries).

Sub-pathway: N-acetyl-alpha-D-glucosamine 1-phosphate from alpha-D-glucosamine 6-phosphate (route I)
Step 1 of 2: glucosamine-phosphate N-acetyltransferase (EC 2.3.1.4). Genes: SmJEL517_g01400 (A0A507C523), SmJEL517_g00328 (A0A507CFC7)
  D-glucosamine 6-phosphate + acetyl-CoA = N-acetyl-D-glucosamine 6-phosphate + CoA + H(+) [RHEA:10292]
Step 2 of 2: phosphoacetylglucosamine mutase (EC 5.4.2.3). Genes: SmJEL517_g00378 (A0A507CFK3)
  N-acetyl-alpha-D-glucosamine 1-phosphate = N-acetyl-D-glucosamine 6-phosphate [RHEA:23804]

Sub-pathway: alpha-D-glucosamine 6-phosphate from D-fructose 6-phosphate
Step 1 of 1: glutamine--fructose-6-phosphate transaminase (isomerizing) (EC 2.6.1.16). Genes: GFA1 (SmJEL517_g04912, A0A507BRX6), GFA1 (SmJEL517_g03925, A0A507BW64), GFA1 (SmJEL517_g03460, A0A507BY34)
  D-fructose 6-phosphate + L-glutamine = D-glucosamine 6-phosphate + L-glutamate [RHEA:13237]
